One subsystem of EMBL GEMs Legionella wadsworthii DSM 21896 ATCC 33877, a genome-scale metabolic model of Legionella wadsworthii DSM 21896 ATCC 33877: 10 reactions and 12 genes.
The model file names no subsystems; reactions are grouped by the subsystem or pathway that their identifiers have in BiGG, VMH, KEGG or MetaCyc, so a group may be only a fragment of its pathway.

- Cys-Gly + H2O -> L-Cysteine + Glycine in the cytosol. Alanyl aminopeptidase (cys-gly) (EC 3.4.13.18), encoded by WP_031563748.1 or WP_031563751.1 or WP_031566124.1 or WP_031567127.1.
- L-Cysteine + H2O -> Hydrogen sulfide + Ammonium + Pyruvate in the cytosol. Cysteine Desulfhydrase (EC 4.4.1.8), encoded by WP_031565478.1.
- L-Cysteine -> L-Alanine + Sulfur in the cytosol. Cysteine desulfurase, encoded by WP_031566124.1.
- ATP + GTP + H2O + Sulfate -> Adenosine 5'-phosphosulfate + GDP + Phosphate + Diphosphate in the cytosol. Sulfate adenyltransferase (EC 2.7.7.4), encoded by WP_035898890.1.
- Adenosine 5'-phosphosulfate + ATP -> ADP + H+ + 3'-Phosphoadenylyl sulfate in the cytosol. Adenylyl-sulfate kinase (EC 2.7.1.25), no gene assigned.
- 3'-Phosphoadenylyl sulfate + Reduced thioredoxin -> 2 H+ + Adenosine 3',5'-bisphosphate + Sulfite + Oxidized thioredoxin in the cytosol. Phosphoadenylyl-sulfate reductase (thioredoxin) (EC 1.8.4.8), encoded by WP_031566873.1 or WP_031567013.1.
- H2O + Adenosine 3',5'-bisphosphate -> AMP + Phosphate in the cytosol. 3',5'-bisphosphate nucleotidase (EC 3.1.3.7), no gene assigned.
- Glutaredoxin (reduced) + 3'-Phosphoadenylyl sulfate -> Glutaredoxin (oxidized) + 2 H+ + Adenosine 3',5'-bisphosphate + Sulfite in the cytosol. Phosphoadenylyl-sulfate reductase (glutaredoxin) (EC 1.8.4.8), encoded by WP_031563769.1 or WP_031566833.1.
- Acetyl-CoA + L-Serine <-> O-Acetyl-L-serine + CoA in the cytosol. Serine O-acetyltransferase (EC 2.3.1.30), encoded by WP_031562984.1.
- O-Acetyl-L-serine + Thiosulfate -> Acetate + S-Sulfo-L-cysteine in the cytosol. O-acetyl-L-serine sulfhydrylase (EC 2.5.1.47), encoded by WP_031566875.1.

Subsystem: Cysteine Metabolism